Organism: Musa acuminata
Source: MapMan bin assignment (PLAZA 5.0)

Genes assigned to this bin (37):
Ma05_g07240, Ma04_g32010, Ma05_g20060, Ma10_g22600, Ma02_g05480, Ma06_g01050, Ma02_g20630, Ma11_g18210, Ma06_g12190, Ma04_g34580, Ma01_g15050, Ma07_g23580, Ma04_g22440, Ma10_g07680, Ma02_g18110, Ma01_g08800, Ma11_g20290, Ma05_g07380, Ma11_g21280, Ma02_g09260, Ma02_g20620, Ma04_g21500, Ma09_g04720, Ma07_g15030, Ma11_g21980,
Ma05_g07230, Ma05_g22680, Ma10_g26550, Ma09_g28960, Ma04_g34470, Ma06_g33930, Ma01_g12960, Ma04_g28140, Ma04_g34510, Ma07_g10350, Ma02_g23830, Ma09_g24560

MapMan bin: Cell wall organisation > cell wall proteins > expansin activities > alpha-class expansin
Identifier: 21.4.2.1
Parent bin: Cell wall organisation > cell wall proteins > expansin activities
